Organism: Brevibacterium yomogidense. Proteins placed by automatic annotation (unreviewed entries).

Sub-pathway: FMN from riboflavin (ATP route)
Step 1 of 1: riboflavin kinase (EC 2.7.1.26); FAD synthase (EC 2.7.7.2). Genes: FM105_11525 (A0A1X6XK23)
  riboflavin + ATP = FMN + ADP + H(+) [RHEA:14357]
  FMN + ATP + H(+) = FAD + diphosphate [RHEA:17237]

Pathway: FMN biosynthesis (cofactor biosynthesis) in Brevibacterium yomogidense.
